S-methyl-5'-thioadenosine degradation I

Organism: Cucumis melo
Source: MuskmelonCyc enzyme list, placed on PMN pathways by enzyme name (computationally predicted pathway/genome database)

Reaction steps:
1. S-methyl-5'-thioadenosine + H2O => 5-(methylsulfanyl)-D-ribose + adenine (EC 3.2.2.9, 3.2.2.16; METHYLTHIOADENOSINE-NUCLEOSIDASE-RXN)
   enzyme: 5'-methylthioadenosine nucleosidase, encoded by MELO3C013382.2
2. ATP + 5-(methylsulfanyl)-D-ribose => H+ + ADP + S-methyl-5-thio-α-D-ribose 1-phosphate (EC 2.7.1.100; 5-METHYLTHIORIBOSE-KINASE-RXN)
   enzyme: MTR kinase, encoded by MELO3C019550.2

Genes (2): MELO3C013382.2, MELO3C019550.2

Identifier: PWY-6754
Pathway class: S-methyl-5'-thioadenosine Degradation
Part of: L-methionine salvage cycle I (bacteria and plants); L-methionine salvage cycle II (plants)
Linked pathways: S-methyl-5'-thioadenosine -> spermine biosynthesis -> spermidine biosynthesis I
Evidence in the reference record: experimental
References: PMID 15557090

Summary (from the reference record of this pathway):
General Background S-methyl-5'-thioadenosine (MTA) is a side product in the biosynthesis of several important compounds. An important case is polyamine synthesis, where L-methionine is consumed through the utilization of S-adenosyl-L-methionine (SAM) in a reaction that releases MTA (see the pathway superpathway of polyamine biosynthesis II). MTA is a strong inhibitor of polyamine biosynthesis and transmethylation reactions, and its concentration needs to be tightly regulated. Another example is found in the pathogen Pseudomonas aeruginosa, where MTA is a by product in the synthesis of the autoinducer compounds PAI-1 and PAI-2 (see autoinducer AI-1 biosynthesis). To ensure that the pathways that produce MTA as a byproduct are not blocked, the organism must remove this compound. The most common way of achieving it is through the methionine salvage pathway, in which MTA is recycled through a series of reactions back to AMP and L-methionine. While the methionine salvage pathway is widely conserved, its initial steps, converting MTA to S-methyl-5-thio-α-D-ribose 1-phosphate, differ among microorganisms and plants (such as the bacteria Klebsiella pneumoniae [PMID 8694776] and Bacillus subtilis [PMID 12022921]), protozoans (such as Giardia intestinalis and Plasmodium falciparum [PMID 2854458]) and mammalian cells. The different routes employed by these organisms are described in the different pathways under S-methyl-5'-thioadenosine Degradation. About This Pathway This pathway is found mostly in bacteria and plants. In it MTA is degraded to S-methyl-5-thio-α-D-ribose 1-phosphate (MTRP) in two steps; MTA is initially cleaved to adenine and S-methyl-5-thio-D-ribose (MTR) by 5'-methylthioadenosine nucleosidase, followed by phosphorylation of MTR to MTRP by 5'-methylthioribose kinase.
